Fatty acid activation in Roseivivax lentus DSM 29430
Subsystem of EMBL GEMs Roseivivax lentus DSM 29430, a genome-scale metabolic model of Roseivivax lentus DSM 29430. It holds 3 reactions and 4 genes.
The model file names no subsystems; reactions are grouped by the subsystem or pathway that their identifiers have in BiGG, VMH, KEGG or MetaCyc, so a group may be only a fragment of its pathway.

1. Fatty acid  CoA ligase  hexadecanoate, EC 6.2.1.3
   ATP + CoA + Hexadecanoate (n-C16:0) => AMP + Palmitoyl-CoA (n-C16:0CoA) + Diphosphate  (cytosol)
   Genes: WP_076445198.1 or WP_076447814.1 or WP_076450287.1 or WP_076451264.1

2. Fatty acid  CoA ligase  hexadecenoate
   ATP + CoA + Hexadecenoate (n-C16:1) => AMP + Hexadecenoyl-CoA (n-C16:1CoA) + Diphosphate  (cytosol)
   Genes: WP_076445198.1 or WP_076450287.1 or WP_076451264.1

3. Fatty acid  CoA ligase  octadecenoate
   ATP + CoA + Octadecenoate (n-C18:1) => AMP + Octadecenoyl-CoA (n-C18:1CoA) + Diphosphate  (cytosol)
   Genes: WP_076445198.1 or WP_076450287.1 or WP_076451264.1

Genes: WP_076445198.1, WP_076447814.1, WP_076450287.1, WP_076451264.1